RHOU GTPase cycle

Organism: Caenorhabditis elegans
Source: Reactome R-CEL-9013420

Inferred computationally, by protein orthology, from the curated human pathway; names of forms and residue numbers follow that pathway's proteins.

Parent pathway: RHO GTPase cycle

References, PMID: 29189096, 15556869, 18086875, 17504809, 26555387, 30834544, 24607366

Steps, following the curated links (steps without a link are placed after those that make their inputs):

(1) RHOU auto-activates
Reaction: GTP [cytosol] + RHOU:GDP [plasma membrane] -> GDP [cytosol] + RHOU:GTP [plasma membrane]
Enzyme or catalyst: RHOU:GDP [plasma membrane], guanyl-nucleotide exchange factor activity (active unit: chw-1)
Where:
  RHOU:GDP = complex of GDP, chw-1
  RHOU:GTP = complex of GTP, chw-1
References, PMID: 15350535, 29189096, 15556869
Followed by: step 2

(2) RHOU binds effectors at the plasma membrane
Reaction: RHOU effectors [cytosol] + RHOU:GTP [plasma membrane] -> RHOU:GTP:RHOU effectors [plasma membrane]
Where:
  RHOU effectors = any of sem-5, itsn-1, nck-1, PAK1 dimer, PAK4 (pak-2), par-6, aap-1, Homologues of PTK2B, pix-1, CDC42 (cdc-42), chc-1, let-99, magu-4, vab-10, EPHA2 (vab-1), git-1, hgrs-1, IQGAP1 dimer, MYO6 (hum-8), PAK2 dimer, PAK3 dimer, spc-1, unc-70(1-2364), srgp-1, stam-1, Homologues of TXNL1, vang-1, wwp-1
  PAK1 dimer = complex of 2 Homologues of PAK1
  Homologues of PAK1 = any of PAK1 (max-2), PAK1 (pak-1)
  Homologues of PTK2B = any of PTK2B (C34F11.5), PTK2B (kin-32), PTK2B (Y38H6C.20)
  IQGAP1 dimer = complex of 2 pes-7
  PAK2 dimer = complex of 2 Homologues of PAK2
  Homologues of PAK2 = any of PAK2 (max-2), PAK2 (pak-1)
  PAK3 dimer = complex of 2 PAK3 (pak-1)
  Homologues of TXNL1 = any of txl-1, TXNL1 (Y55F3AR.2)
  RHOU:GTP:RHOU effectors = complex of RHOU effectors, RHOU:GTP
References, PMID: 15350535, 11459829, 19064640, 31871319, 15556869, 26598620, 21565175, 21508312, 17504809, 32737221

(3) Phosphorylated RHOU translocates to the endosome membrane
Reaction: p-Y254-RHOU:GDP [plasma membrane] -> p-Y254-RHOU:GDP [endosome membrane]
Where:
  p-Y254-RHOU:GDP = complex of GDP, phospho-chw-1
  phospho-chw-1: with O4'-phospho-L-tyrosine at 254
References, PMID: 20547754

Participating genes (31): C34F11.5, Y38H6C.20, Y55F3AR.2, aap-1, cdc-42, chc-1, chw-1, git-1, hgrs-1, hum-8, itsn-1, kin-32, let-99, magu-4, max-2, nck-1, pak-1, pak-2, par-6, pes-7, pix-1, sem-5, spc-1, srgp-1, stam-1, txl-1, unc-70, vab-1, vab-10, vang-1, wwp-1